(R)-pantothenate biosynthesis in Alkalihalophilus marmarensis DSM 21297

Class: Cofactor biosynthesis. Proteins placed by automatic annotation (unreviewed entries).

Sub-pathway: (R)-pantoate from 3-methyl-2-oxobutanoate
Step 1 of 2: 3-methyl-2-oxobutanoate hydroxymethyltransferase (EC 2.1.2.11). Genes: panB (A33I_07240, U6SS55)
  (6R)-5,10-methylene-5,6,7,8-tetrahydrofolate + 3-methyl-2-oxobutanoate + H2O = 2-dehydropantoate + (6S)-5,6,7,8-tetrahydrofolate [RHEA:11824]
Step 2 of 2: 2-dehydropantoate 2-reductase (EC 1.1.1.169). Genes: A33I_12920 (U6SRG6), A33I_07640 (U6STR6)
  (R)-pantoate + NADP(+) = 2-dehydropantoate + NADPH + H(+) [RHEA:16233]

Sub-pathway: beta-alanine from L-aspartate
Step 1 of 1: aspartate 1-decarboxylase (EC 4.1.1.11). Genes: panD (A33I_07250, U6SR61)
  L-aspartate + H(+) = beta-alanine + CO2 [RHEA:19497]

Sub-pathway: (R)-pantothenate from (R)-pantoate and beta-alanine
Step 1 of 1: pantoate--beta-alanine ligase (AMP-forming) (EC 6.3.2.1). Genes: panC (A33I_07245, U6SRG4)
  (R)-pantoate + beta-alanine + ATP = (R)-pantothenate + AMP + diphosphate + H(+) [RHEA:10912]
